Purine nucleoside salvage in Serilophus lunatus

Class: Purine metabolism. Proteins placed by automatic annotation (unreviewed entries).

Member: purine-nucleoside phosphorylase (EC 2.4.2.1). Genes: Pnp (SERLUN_R12271, A0A7L1DMI0)
  inosine + phosphate = alpha-D-ribose 1-phosphate + hypoxanthine [RHEA:27646]
  guanosine + phosphate = alpha-D-ribose 1-phosphate + guanine [RHEA:13233]
  2'-deoxyguanosine + phosphate = 2-deoxy-alpha-D-ribose 1-phosphate + guanine [RHEA:27738]
  2'-deoxyinosine + phosphate = 2-deoxy-alpha-D-ribose 1-phosphate + hypoxanthine [RHEA:27750]
